A KEGG organism pathway
Organism: Shewanella aegiceratis (Prokaryotes > Bacteria > other Gammaproteobacteria > Shewanella)
Projected from a reference pathway through KEGG orthologs, so not all of it need apply to this organism.

[Reaction sequence 1]
(1) UDP-N-acetyl-alpha-D-glucosamine => UDP-3-O-(3-hydroxytetradecanoyl)-N-acetylglucosamine. (3R)-3-Hydroxytetradecanoyl-[acyl-carrier protein] + UDP-N-acetyl-alpha-D-glucosamine <=> Acyl-carrier protein + UDP-3-O-(3-hydroxytetradecanoyl)-N-acetylglucosamine (R04567, EC 2.3.1.129). Catalysed by UDP-N-acetylglucosamine acyltransferase: lpxA (K0H80_13400).
(2) UDP-3-O-(3-hydroxytetradecanoyl)-N-acetylglucosamine => UDP-3-O-(3-hydroxytetradecanoyl)-D-glucosamine. UDP-3-O-(3-hydroxytetradecanoyl)-N-acetylglucosamine + H2O <=> UDP-3-O-(3-hydroxytetradecanoyl)-D-glucosamine + Acetate (R04587, EC 3.5.1.108). Catalysed by UDP-3-O-[3-hydroxymyristoyl] N-acetylglucosamine deacetylase: lpxC (K0H80_17645).
(3) UDP-3-O-(3-hydroxytetradecanoyl)-D-glucosamine => UDP-2,3-bis(3-hydroxytetradecanoyl)glucosamine. UDP-3-O-(3-hydroxytetradecanoyl)-D-glucosamine + (3R)-3-Hydroxytetradecanoyl-[acyl-carrier protein] <=> UDP-2,3-bis(3-hydroxytetradecanoyl)glucosamine + Acyl-carrier protein (R04550, EC 2.3.1.191). Catalysed by UDP-3-O-[3-hydroxymyristoyl] glucosamine N-acyltransferase: lpxD (K0H80_13410).
(4) UDP-2,3-bis(3-hydroxytetradecanoyl)glucosamine => Lipid X. UDP-2,3-bis(3-hydroxytetradecanoyl)glucosamine + H2O <=> UMP + Lipid X (R04549, EC 3.6.1.54). Catalysed by UDP-2,3-diacylglucosamine hydrolase: K0H80_12840.
(5) UDP-2,3-bis(3-hydroxytetradecanoyl)glucosamine + Lipid X => Lipid A disaccharide. UDP-2,3-bis(3-hydroxytetradecanoyl)glucosamine + Lipid X <=> UDP + Lipid A disaccharide (R04606, EC 2.4.1.182). Catalysed by lipid-A-disaccharide synthase: lpxB (K0H80_13395).
(6) Lipid A disaccharide => 2,3,2'3'-Tetrakis(3-hydroxytetradecanoyl)-D-glucosaminyl-1,6-beta-D-glucosamine 1,4'-bisphosphate. ATP + Lipid A disaccharide <=> ADP + 2,3,2'3'-Tetrakis(3-hydroxytetradecanoyl)-D-glucosaminyl-1,6-beta-D-glucosamine 1,4'-bisphosphate (R04657, EC 2.7.1.130). Catalysed by tetraacyldisaccharide 4'-kinase: lpxK (K0H80_08345).
(7) 2,3,2'3'-Tetrakis(3-hydroxytetradecanoyl)-D-glucosaminyl-1,6-beta-D-glucosamine 1,4'-bisphosphate => 3-Deoxy-D-manno-octulosonyl-lipid IV(A). 2,3,2'3'-Tetrakis(3-hydroxytetradecanoyl)-D-glucosaminyl-1,6-beta-D-glucosamine 1,4'-bisphosphate + CMP-3-deoxy-D-manno-octulosonate <=> 3-Deoxy-D-manno-octulosonyl-lipid IV(A) + CMP (R04658, EC 2.4.99.12). Catalysed by 3-deoxy-D-manno-octulosonic-acid transferase: waaA (K0H80_18970).
(8) 3-Deoxy-D-manno-octulosonyl-lipid IV(A) => KDO2-lipid IVA. 3-Deoxy-D-manno-octulosonyl-lipid IV(A) + CMP-3-deoxy-D-manno-octulosonate <=> KDO2-lipid IVA + CMP (R05074, EC 2.4.99.13). Catalysed by 3-deoxy-D-manno-octulosonic-acid transferase: waaA.
(9) KDO2-lipid IVA => Lauroyl-KDO2-lipid IV(A). Dodecanoyl-[acyl-carrier protein] + KDO2-lipid IVA <=> Lauroyl-KDO2-lipid IV(A) + Acyl-carrier protein (R05146, EC 2.3.1.241). Catalysed by Kdo2-lipid IVA lauroyltransferase/acyltransferase: lpxL (K0H80_03345).
(10) Lauroyl-KDO2-lipid IV(A) => KDO2-lipid A. Tetradecanoyl-[acp] + Lauroyl-KDO2-lipid IV(A) <=> KDO2-lipid A + Acyl-carrier protein (R05075, EC 2.3.1.243). Catalysed by lauroyl-Kdo2-lipid IVA myristoyltransferase: lpxM (K0H80_11280).

[Further reactions]
* 1-Dephospho-KDO2-lipid A => 1-PEtN-KDO2-lipid A. Phosphatidylethanolamine + 1-Dephospho-KDO2-lipid A <=> Diacylglycerol + 1-PEtN-KDO2-lipid A (R12202, EC 2.7.8.43). Catalysed by lipid A ethanolaminephosphotransferase: K0H80_10365.
* Lipid IVB => Deacyl-lipid IVB. Lipid IVB + H2O <=> Deacyl-lipid IVB + (R)-3-Hydroxymyristic acid (R12198, EC 3.1.1.-). Catalysed by lipid A 3-O-deacylase: K0H80_15490.
* 2,3,2'3'-Tetrakis(3-hydroxytetradecanoyl)-D-glucosaminyl-1,6-beta-D-glucosamine 1,4'-bisphosphate => Deacyl-lipid IVA. 2,3,2'3'-Tetrakis(3-hydroxytetradecanoyl)-D-glucosaminyl-1,6-beta-D-glucosamine 1,4'-bisphosphate + H2O <=> Deacyl-lipid IVA + (R)-3-Hydroxymyristic acid (R12199, EC 3.1.1.-). Catalysed by lipid A 3-O-deacylase: K0H80_15490.
* 3-Deoxy-D-manno-octulosonyl-lipid IV(A) => 4-O-Phospho-alpha-Kdo-(2->6)-lipid IVA. 3-Deoxy-D-manno-octulosonyl-lipid IV(A) + ATP <=> 4-O-Phospho-alpha-Kdo-(2->6)-lipid IVA + ADP (R09767, EC 2.7.1.166). Catalysed by 3-deoxy-D-manno-octulosonic acid kinase: K0H80_18965.
* (9Z)-Hexadec-9-enoyl-KDO2-lipid IV(A) => Palmitoleoyl-myristoyl-KDO2-lipid A. Tetradecanoyl-[acp] + (9Z)-Hexadec-9-enoyl-KDO2-lipid IV(A) <=> Palmitoleoyl-myristoyl-KDO2-lipid A + Acyl-carrier protein (R12197, EC 2.3.1.243). Catalysed by lauroyl-Kdo2-lipid IVA myristoyltransferase: lpxM.
* KDO2-lipid A => KDO2-lipid A 1-(2-aminoethyl diphosphate). Phosphatidylethanolamine + KDO2-lipid A <=> Diacylglycerol + KDO2-lipid A 1-(2-aminoethyl diphosphate) (R11555, EC 2.7.8.43). Catalysed by lipid A ethanolaminephosphotransferase: K0H80_10365.
* KDO2-lipid A 1-(2-aminoethyl diphosphate) => KDO2-lipid A 1,4'-bis(2-aminoethyl diphosphate). Phosphatidylethanolamine + KDO2-lipid A 1-(2-aminoethyl diphosphate) <=> Diacylglycerol + KDO2-lipid A 1,4'-bis(2-aminoethyl diphosphate) (R11557, EC 2.7.8.43). Catalysed by lipid A ethanolaminephosphotransferase: K0H80_10365.
* Octadecanoyl-[acyl-carrier protein] + H. pylori KDO2-lipid IVA <=> Stearoyl-KDO2-lipid IVA + Acyl-carrier protein (R12193, EC 2.3.1.-). Catalysed by Kdo2-lipid IVA lauroyltransferase/acyltransferase: lpxL.
* 3-Deoxy-D-manno-octulosonyl-lipid IV(A) + CMP-3-deoxy-D-manno-octulosonate <=> Di[3-deoxy-D-manno-octulosonyl]-lipid IV(A) + CMP (R06285, EC 2.4.99.13). Catalysed by 3-deoxy-D-manno-octulosonic-acid transferase: waaA.

This pathway is Lipopolysaccharide biosynthesis - Shewanella aegiceratis.
KEGG pathway saeg00540
Class: Metabolism > Glycan biosynthesis and metabolism

[Modules complete in this genome]
* KDO2-lipid A biosynthesis, Raetz pathway, LpxL-LpxM type (M00060)
